Organism: Algoriphagus chordae. Proteins placed by automatic annotation (unreviewed entries).

Member: lipid IVA 3-deoxy-D-manno-octulosonic acid transferase (EC 2.4.99.12). Genes: LV85_00636 (A0A2W7R8G2)
  lipid IVA (E. coli) + CMP-3-deoxy-beta-D-manno-octulosonate = alpha-Kdo-(2->6)-lipid IVA (E. coli) + CMP + H(+) [RHEA:28066]

Pathway: LPS core biosynthesis (bacterial outer membrane biogenesis) in Algoriphagus chordae.
